Organism: Leptobrachium leishanense. Proteins placed by automatic annotation (unreviewed entries).

Member: [heparan sulfate]-glucosamine N-sulfotransferase (EC 2.8.2.8). Genes: NDST3 (A0A8C5LP71), NDST4 (A0A8C5LSL4), NDST1 (A0A8C5MB99), NDST2 (A0A8C5QZN1)
  alpha-D-glucosaminyl-[heparan sulfate](n) + 3'-phosphoadenylyl sulfate = N-sulfo-alpha-D-glucosaminyl-[heparan sulfate](n) + adenosine 3',5'-bisphosphate + 2 H(+) [RHEA:21980]
Member: protein xylosyltransferase (EC 2.4.2.26). Genes: XYLT1 (A0A8C5PYD1), XYLT2 (A0A8C5QZL4)
  L-seryl-[protein] + UDP-alpha-D-xylose = 3-O-(beta-D-xylosyl)-L-seryl-[protein] + UDP + H(+) [RHEA:50192]
Other members. Genes: NDST3 (A0A8C5LMN4)

Pathway: heparan sulfate biosynthesis (glycan metabolism) in Leptobrachium leishanense.
